Alternate Carbon Metabolism in Paraburkholderia kururiensis subsp thiooxydans NBRC 107107
Subsystem of EMBL GEMs Paraburkholderia kururiensis subsp thiooxydans NBRC 107107, a genome-scale metabolic model of Paraburkholderia kururiensis subsp thiooxydans NBRC 107107. It holds 132 reactions and 133 genes.
The model file names no subsystems; reactions are grouped by the subsystem or pathway that their identifiers have in BiGG, VMH, KEGG or MetaCyc, so a group may be only a fragment of its pathway.

1. 2-dehydro-D-gluconate reductase (NADH)
   H+ + Nicotinamide adenine dinucleotide - reduced + 2-Dehydro-D-gluconate => D-Gluconate + Nicotinamide adenine dinucleotide  (cytosol)
   Genes: WP_042298748.1

2. 5-dehydro-D-gluconate reductase, EC 1.1.1.69
   5-Dehydro-D-gluconate + H+ + Nicotinamide adenine dinucleotide phosphate - reduced <=> D-Gluconate + Nicotinamide adenine dinucleotide phosphate  (cytosol)
   Genes: WP_042302510.1

3. Gluconokinase, EC 2.7.1.12
   ATP + D-Gluconate => 6-Phospho-D-gluconate + ADP + H+  (cytosol)
   Genes: WP_042302485.1

4. 2-dehydro-D-gluconate reductase (NADPH), EC 1.1.1.215
   H+ + Nicotinamide adenine dinucleotide phosphate - reduced + 2-Dehydro-D-gluconate => D-Gluconate + Nicotinamide adenine dinucleotide phosphate  (cytosol)
   Genes: WP_042298748.1

5. 2hh24dd hydratase
   H2O + 2-Hydroxyhepta-2-4-dienedioate => 2,4-Dihydroxyhept-2-enedioate  (cytosol)
   Genes: WP_042301711.1

6. 2,4-dihydroxyhept-2-ene-1,7-dioic acid aldolase, EC 4.1.2.52
   2,4-Dihydroxyhept-2-enedioate => Pyruvate + Succinic semialdehyde  (cytosol)
   Genes: WP_042299251.1

7. 2-dehydro-3-deoxy-6-phosphogalactonate aldolase, EC 4.1.2.55
   2-Dehydro-3-deoxy-D-galactonate 6-phosphate <=> Glyceraldehyde 3-phosphate + Pyruvate  (cytosol)
   Genes: WP_042302515.1

8. Methylisocitrate lyase, EC 4.1.3.30
   Methylisocitrate <=> Pyruvate + Succinate  (cytosol)
   Genes: WP_042303529.1 or WP_042304164.1

9. Propanoyl-CoA: succinate CoA-transferase, EC 2.8.3.1
   Propanoyl-CoA + Succinate => Propionate (n-C3:0) + Succinyl-CoA  (cytosol)
   Genes: WP_042300802.1

10. Acetate-CoA ligase (ADP-forming), EC 6.2.1.13
   ATP + Coenzyme A + Propionate (n-C3:0) => ADP + Phosphate + Propanoyl-CoA  (cytosol)
   Genes: WP_042299780.1 or WP_042303977.1

11. 2-methylcitrate synthase, EC 2.3.3.5
   H2O + Oxaloacetate + Propanoyl-CoA => 2-Methylcitrate + Coenzyme A + H+  (cytosol)
   Genes: WP_042303842.1

12. 2-methylcitrate dehydratase, EC 4.2.1.79
   2-Methylcitrate => Cis-2-Methylaconitate + H2O  (cytosol)
   Genes: WP_042304141.1

13. 2-methylisocitrate dehydratase, EC 4.2.1.99
   Cis-2-Methylaconitate + H2O <=> Methylisocitrate  (cytosol)
   Genes: WP_042300415.1 or WP_042304142.1 or WP_042304179.1

14. Methylmalonyl-CoA mutase, EC 5.4.99.2
   Succinyl-CoA => (R)-Methylmalonyl-CoA  (cytosol)
   Genes: WP_042301978.1

15. Methylmalonyl-CoA epimerase, EC 5.1.99.1
   (R)-Methylmalonyl-CoA <=> (S)-Methylmalonyl-CoA  (cytosol)
   Genes: WP_042300942.1

16. Methylmalonyl-CoA decarboxylase, EC 4.1.1.9
   H+ + (S)-Methylmalonyl-CoA => CO2 + Propanoyl-CoA  (cytosol)

17. 3-hydroxycinnamate hydroxylase, EC 1.14.13.127
   3-hydroxycinnamic acid + H+ + Nicotinamide adenine dinucleotide - reduced + O2 => 2,3-dihydroxicinnamic acid + H2O + Nicotinamide adenine dinucleotide  (cytosol)
   Genes: WP_042303770.1

18. 2,3-dihydroxycinnamate 1,2-dioxygenase, EC 1.13.11.16
   2,3-dihydroxicinnamic acid + O2 => H+ + 2-hydroxy-6-ketononatrienedioate  (cytosol)
   Genes: WP_042303769.1

19. 2-hydroxy-6-ketononotrienedioate hydrolase, EC 3.7.1.14
   H2O + 2-hydroxy-6-ketononatrienedioate => Fumarate + H+ + 2-Oxopent-4-enoate  (cytosol)
   Genes: WP_042303765.1

20. 2-oxopent-4-enoate hydratase, EC 4.2.1.80
   H2O + 2-Oxopent-4-enoate => 4-Hydroxy-2-oxopentanoate  (cytosol)
   Genes: WP_042301709.1 or WP_042301711.1 or WP_042303768.1

21. 4-hydroxy-2-oxopentanoate aldolase, EC 4.1.3.39
   4-Hydroxy-2-oxopentanoate => Acetaldehyde + Pyruvate  (cytosol)
   Genes: WP_042303766.1

22. Aldehyde dehydrogenase (acetaldehyde, NAD), EC 1.2.1.5
   Acetaldehyde + H2O + Nicotinamide adenine dinucleotide => Acetate + 2 H+ + Nicotinamide adenine dinucleotide - reduced  (cytosol)
   Genes: WP_042300212.1 or WP_042300561.1 or WP_042301327.1 or WP_042301400.1 or WP_042301475.1 or WP_042303259.1 or WP_042303382.1 or WP_042303595.1

23. Aldehyde dehydrogenase (acetaldehyde, NADP), EC 1.2.1.5
   Acetaldehyde + H2O + Nicotinamide adenine dinucleotide phosphate => Acetate + 2 H+ + Nicotinamide adenine dinucleotide phosphate - reduced  (cytosol)
   Genes: WP_042303595.1

24. 3-(3-hydroxy-phenyl)propionate hydroxylase, EC 1.14.13.127
   3-(3-hydroxy-phenyl)propionate + H+ + Nicotinamide adenine dinucleotide - reduced + O2 => 3-(2,3-Dihydroxyphenyl)propanoate + H2O + Nicotinamide adenine dinucleotide  (cytosol)
   Genes: WP_042303770.1

25. 2,3-dihydroxypheylpropionate 1,2-dioxygenase, EC 1.13.11.16
   3-(2,3-Dihydroxyphenyl)propanoate + O2 => H+ + 2-Hydroxy-6-oxonona-2,4-diene-1,9-dioate  (cytosol)
   Genes: WP_042303769.1

26. 2-hydroxy-6-ketonona-2,4-dienedioic acid hydrolase, EC 3.7.1.14
   H2O + 2-Hydroxy-6-oxonona-2,4-diene-1,9-dioate => H+ + 2-Oxopent-4-enoate + Succinate  (cytosol)
   Genes: WP_042303765.1

27. Arabinose-5-phosphate isomerase, EC 5.3.1.13
   D-Ribulose 5-phosphate <=> D-Arabinose 5-phosphate  (cytosol)
   Genes: WP_042299437.1

28. N-acetylmuramate 6-phosphate hydrolase, EC 4.2.1.126
   N-acetylmuramate 6-phosphate + H2O => N-Acetyl-D-glucosamine 6-phosphate + D-Lactate  (cytosol)

29. N-acetylglucosamine-6-phosphate deacetylase, EC 3.5.1.25
   N-Acetyl-D-glucosamine 6-phosphate + H2O => Acetate + D-Glucosamine 6-phosphate  (cytosol)
   Genes: WP_042299405.1

30. N-acetylmannosamine 6-phosphate epimerase, EC 5.1.3.9
   N-Acetyl-D-mannosamine 6-phosphate <=> N-Acetyl-D-glucosamine 6-phosphate  (cytosol)

31. Alcohol dehydrogenase (methanol), EC 1.1.1.244
   Methanol + Nicotinamide adenine dinucleotide <=> Formaldehyde + H+ + Nicotinamide adenine dinucleotide - reduced  (cytosol)
   Genes: WP_042303692.1

32. Alcohol dehydrogenase (glycerol), EC 1.1.1.72
   D-Glyceraldehyde + H+ + Nicotinamide adenine dinucleotide - reduced <=> Glycerol + Nicotinamide adenine dinucleotide  (cytosol)
   Genes: ACYQ4Q_RS01730 [WP_042299558_1] or WP_042303692.1

33. Glycerol kinase, EC 2.7.1.30
   ATP + Glycerol => ADP + Glycerol 3-phosphate + H+  (cytosol)
   Genes: WP_042299501.1 or WP_042303197.1

34. Glycerol-3-phosphate dehydrogenase (NADP), EC 1.1.1.94
   Glycerol 3-phosphate + Nicotinamide adenine dinucleotide phosphate <=> Dihydroxyacetone phosphate + H+ + Nicotinamide adenine dinucleotide phosphate - reduced  (cytosol)
   Genes: WP_042299389.1

35. Alcohol dehydrogenase (butanol), EC 1.1.1, 1.1.1.-
   Nicotinamide adenine dinucleotide + Butanol <=> Butanal + H+ + Nicotinamide adenine dinucleotide - reduced  (cytosol)
   Genes: WP_042303692.1

36. Aldehyde dehydrogenase (butanal, NAD)
   Butanal + H2O + Nicotinamide adenine dinucleotide => Butyrate (n-C4:0) + 2 H+ + Nicotinamide adenine dinucleotide - reduced  (cytosol)
   Genes: WP_042303382.1

37. Aldehyde dehydrogenase (phenylacetaldehyde, NAD), EC 1.2.1.5
   H2O + Nicotinamide adenine dinucleotide + Phenylacetaldehyde <=> 2 H+ + Nicotinamide adenine dinucleotide - reduced + Phenylacetic acid  (cytosol)
   Genes: WP_042300336.1 or WP_042304093.1

38. Phenylacetate-CoA ligase, EC 6.2.1.30
   ATP + Coenzyme A + Phenylacetic acid => AMP + Phenylacetyl-CoA + Diphosphate  (cytosol)
   Genes: WP_042302710.1 or WP_042303839.1

39. Ring 1,2-phenylacetyl-CoA epoxidase (NADPH)
   H+ + Nicotinamide adenine dinucleotide phosphate - reduced + O2 + Phenylacetyl-CoA => H2O + Nicotinamide adenine dinucleotide phosphate + Ring 1,2-epoxyphenylacetyl-CoA  (cytosol)

40. Ring 1,2-epoxyphenylacetyl-CoA isomerase (oxepin-CoA forming)
   Ring 1,2-epoxyphenylacetyl-CoA <=> 2-oxepin-2(3H)-ylideneacetyl-CoA  (cytosol)
   Genes: WP_042302712.1

41. Oxepin-CoA hydrolase/ 3-oxo-5,6-dehydrosuberyl-CoA semialdehyde dehydrogenase (NADP+)
   2-oxepin-2(3H)-ylideneacetyl-CoA + 2 H2O + Nicotinamide adenine dinucleotide phosphate => 3-oxo-5,6-dehydrosuberyl-CoA + 2 H+ + Nicotinamide adenine dinucleotide phosphate - reduced  (cytosol)
   Genes: WP_042302920.1

42. 3-oxo-5,6-dehydrosuberyl-CoA thiolase, EC 2.3.1.223
   3-oxo-5,6-dehydrosuberyl-CoA + Coenzyme A => 2,3-dehydroadipyl-CoA + Acetyl-CoA  (cytosol)
   Genes: WP_042302712.1 and WP_042303426.1

43. 2,3-dehydroadipyl-CoA hydratase, EC 4.2.1.17
   2,3-dehydroadipyl-CoA + H2O <=> (3S)-3-Hydroxyadipyl-CoA  (cytosol)
   Genes: WP_042302912.1 or WP_042302949.1

44. 3-hydroxyadipyl-CoA dehydrogenase (NAD+), EC 1.1.1.35
   (3S)-3-Hydroxyadipyl-CoA + Nicotinamide adenine dinucleotide <=> H+ + Nicotinamide adenine dinucleotide - reduced + 3-Oxoadipyl-CoA  (cytosol)
   Genes: WP_042302238.1

45. Aldehyde dehydrogenase (propanal, NADP)
   H2O + Nicotinamide adenine dinucleotide phosphate + Propanal => 2 H+ + Nicotinamide adenine dinucleotide phosphate - reduced + Propionate (n-C3:0)  (cytosol)
   Genes: WP_042303595.1

46. Altronate hydrolase, EC 4.2.1.7
   D-Altronate => 2-Dehydro-3-deoxy-D-gluconate + H2O  (cytosol)
   Genes: WP_042300895.1

47. 2-dehydro-3-deoxygluconokinase, EC 2.7.1.45
   2-Dehydro-3-deoxy-D-gluconate + ATP => 2-Dehydro-3-deoxy-D-gluconate 6-phosphate + ADP + H+  (cytosol)
   Genes: WP_042298869.1 or WP_042299045.1

48. N-acetyl-D-mannosamine kinase, EC 2.7.1.60
   N-Acetyl-D-mannosamine + ATP => N-Acetyl-D-mannosamine 6-phosphate + ADP + H+  (cytosol)
   Genes: hprK [WP_017772650_1]

49. L-fucose isomerase, EC 5.3.1.3
   D Arabinose <=> D-Ribulose  (cytosol)
   Genes: WP_042301177.1

50. L-arabinose isomerase, EC 5.3.1.4
   L-Arabinose <=> L-Ribulose  (cytosol)

51. L-ribulokinase (L-ribulose), EC 2.7.1.16
   ATP + L-Ribulose => ADP + H+ + L-Ribulose 5-phosphate  (cytosol)
   Genes: WP_042299573.1

52. L-ribulose-phosphate 4-epimerase, EC 5.1.3.4
   L-Ribulose 5-phosphate <=> D-Xylulose 5-phosphate  (cytosol)
   Genes: WP_042298846.1 or WP_042301292.1

53. Arginine deiminase, EC 3.5.3.6
   L-Arginine + H2O => L-Citrulline + Ammonium  (cytosol)
   Genes: WP_042304035.1

54. 3,5-cyclic-nucleotide phosphodiesterase
   H2O + Cyclic diguanosine monophosphate => H+ + 5-Phosphoguanylyl(3->5)guanosine  (cytosol)
   Genes: WP_042299050.1 or WP_042299233.1 or WP_042299475.1 or WP_042300528.1 or WP_042301844.1 or WP_042303664.1 or WP_081884923.1 or WP_081885039.1

55. Beta-fructofuranosidase, EC 3.2.1.26
   H2O + Sucrose 6-phosphate => D-Fructose + D-Glucose 6-phosphate  (cytosol)

56. Hexokinase (D-fructose:ATP), EC 2.7.1.4
   ATP + D-Fructose => ADP + D-Fructose 6-phosphate + H+  (cytosol)
   Genes: WP_042299322.1

57. Mannose-6-phosphate isomerase, EC 5.3.1.8
   D-Mannose 6-phosphate <=> D-Fructose 6-phosphate  (cytosol)
   Genes: WP_042298811.1

58. Xylose isomerase, EC 5.3.1.5
   D-Glucose <=> D-Fructose  (cytosol)
   Genes: WP_042302877.1

59. Phosphoglucomutase, EC 5.4.2.5
   D-Glucose 1-phosphate <=> D-Glucose 6-phosphate  (cytosol)
   Genes: ACYQ4Q_RS27035 [WP_017776069_1] or WP_042300834.1

60. Alpha,alpha-trehalose-phosphate synthase (UDP-forming), EC 2.4.1.15
   D-Glucose 6-phosphate + UDPglucose => H+ + Alpha,alpha'-Trehalose 6-phosphate + UDP  (cytosol)
   Genes: WP_042301820.1

61. Trehalose-6-phosphate hydrolase, EC 3.2.1.93
   H2O + Alpha,alpha'-Trehalose 6-phosphate => D-Glucose 6-phosphate + D-Glucose  (cytosol)
   Genes: WP_081885072.1

62. Trehalose-phosphatase, EC 3.1.3.12
   H2O + Alpha,alpha'-Trehalose 6-phosphate => Phosphate + Trehalose  (cytosol)
   Genes: WP_042299842.1 or WP_042301820.1

63. Maltose trehalose isomerase, EC 5.4.99.16
   Trehalose <=> Maltose  (cytosol)
   Genes: WP_042302798.1

64. Amylomaltase (maltotriose), EC 2.4.1.25
   Maltose + Maltotriose => D-Glucose + Maltotetraose  (cytosol)
   Genes: WP_042302802.1

65. Amylomaltase (maltotetraose), EC 2.4.1.25
   Maltose + Maltotetraose => D-Glucose + Maltopentaose  (cytosol)
   Genes: WP_042302802.1

66. Amylomaltase (maltopentaose), EC 2.4.1.25
   Maltose + Maltopentaose => D-Glucose + Maltohexaose  (cytosol)
   Genes: WP_042302802.1

67. Amylomaltase (maltohexaose), EC 2.4.1.25
   Maltose + Maltohexaose => D-Glucose + Maltoheptaose  (cytosol)
   Genes: WP_042302802.1

68. Maltodextrin glucosidase (maltoheptaose), EC 3.2.1.20
   H2O + Maltoheptaose => D-Glucose + Maltohexaose  (cytosol)
   Genes: WP_042302133.1

69. Maltodextrin glucosidase (maltohexaose), EC 3.2.1.20
   H2O + Maltohexaose => D-Glucose + Maltopentaose  (cytosol)
   Genes: WP_042302133.1

70. Maltodextrin glucosidase (maltopentaose), EC 3.2.1.74
   H2O + Maltopentaose => D-Glucose + Maltotetraose  (cytosol)
   Genes: WP_042302133.1

71. Maltodextrin glucosidase (maltotetraose)
   H2O + Maltotetraose => D-Glucose + Maltotriose  (cytosol)
   Genes: WP_042302133.1

72. Maltodextrin glucosidase (maltotriose), EC 3.2.1.20
   H2O + Maltotriose => D-Glucose + Maltose  (cytosol)
   Genes: WP_042302133.1

73. Maltooligosyltrehalose synthase (maltotetraose)
   Maltotetraose => Maltosyltrehalose  (cytosol)
   Genes: WP_042302803.1

74. Maltooligosyltrehalose trehalohydrolase (maltosyltrehalose)
   H2O + Maltosyltrehalose => Maltose + Trehalose  (cytosol)
   Genes: WP_042302801.1

75. Alpha,alpha-trehalase, EC 3.2.1.28
   H2O + Trehalose => 2 D-Glucose  (cytosol)
   Genes: WP_042301771.1

76. Maltooligosyltrehalose synthase (maltopentaose)
   Maltopentaose => Maltotriosyltrehalose  (cytosol)
   Genes: WP_042302803.1

77. Maltooligosyltrehalose trehalohydrolase (maltotriosyltrehalose)
   H2O + Maltotriosyltrehalose => Maltotriose + Trehalose  (cytosol)
   Genes: WP_042302801.1

78. Maltooligosyltrehalose synthase (maltohexaose)
   Maltohexaose => Maltotetraosyltrehalose  (cytosol)
   Genes: WP_042302803.1

79. Maltooligosyltrehalose trehalohydrolase (maltotetraosyltrehalose)
   H2O + Maltotetraosyltrehalose => Maltotetraose + Trehalose  (cytosol)
   Genes: WP_042302801.1

80. Maltooligosyltrehalose synthase (maltoheptaose)
   Maltoheptaose => Maltopentaosyltrehalose  (cytosol)
   Genes: WP_042302803.1

81. Maltooligosyltrehalose trehalohydrolase (maltopentaosyltrehalose)
   H2O + Maltopentaosyltrehalose => Maltopentaose + Trehalose  (cytosol)
   Genes: WP_042302801.1

82. Formyl-CoA Transferase, EC 2.8.3.16
   Formyl-CoA + Oxalate <=> Formate + Oxalyl-CoA  (cytosol)
   Genes: WP_042303377.1

83. Fructose-1-phosphate kinase, EC 2.7.1.56
   ATP + D-Fructose 1-phosphate => ADP + D-Fructose 1,6-bisphosphate + H+  (cytosol)
   Genes: WP_042299313.1

84. Galactarate dehydratase, EC 4.2.1.42
   D-Galactarate => 5-Dehydro-4-deoxy-D-glucarate + H2O  (cytosol)
   Genes: WP_042300887.1 or WP_042302199.1

85. 5-dehydro-4-deoxyglucarate aldolase, EC 4.1.2.20
   5-Dehydro-4-deoxy-D-glucarate => 2-Hydroxy-3-oxopropanoate + Pyruvate  (cytosol)
   Genes: WP_042299251.1

86. Hydroxypyruvate isomerase, EC 5.3.1.22
   Hydroxypyruvate <=> 2-Hydroxy-3-oxopropanoate  (cytosol)
   Genes: WP_042298910.1

87. Tartronate semialdehyde reductase, EC 1.1.1.60
   2-Hydroxy-3-oxopropanoate + H+ + Nicotinamide adenine dinucleotide - reduced <=> (R)-Glycerate + Nicotinamide adenine dinucleotide  (cytosol)
   Genes: WP_042300645.1 or WP_042303191.1 or WP_042304094.1

88. L-galactonate oxidoreductase, EC 1.1.1.
   L-Galactonate + Nicotinamide adenine dinucleotide => H+ + Nicotinamide adenine dinucleotide - reduced + D-Tagaturonate  (cytosol)
   Genes: WP_042301671.1

89. Tagaturonate reductase, EC 1.1.1.58
   D-Altronate + Nicotinamide adenine dinucleotide <=> H+ + Nicotinamide adenine dinucleotide - reduced + D-Tagaturonate  (cytosol)
   Genes: WP_042301672.1

90. Galactonate dehydratase, EC 4.2.1.6
   D-Galactonate => 2-Dehydro-3-deoxy-D-galactonate + H2O  (cytosol)
   Genes: WP_042299513.1 or WP_042302515.1

91. 2-dehydro-3-deoxygalactonokinase, EC 2.7.1.58
   2-Dehydro-3-deoxy-D-galactonate + ATP => 2-Dehydro-3-deoxy-D-galactonate 6-phosphate + ADP + H+  (cytosol)
   Genes: WP_042302516.1

92. Aldose-1-epimerase, EC 5.1.3.3
   Beta D-Galactose => D-Galactose  (periplasm)
   Genes: WP_042302876.1 or WP_081884977.1

93. A-galactosidase (melibiose), EC 3.2.1.22
   H2O + Melibiose => D-Galactose + D-Glucose  (cytosol)
   Genes: WP_042302133.1

94. Galactokinase, EC 2.7.1.6
   ATP + D-Galactose <=> ADP + Alpha-D-Galactose 1-phosphate + H+  (cytosol)

95. UDPglucose--hexose-1-phosphate uridylyltransferase, EC 2.7.7.12
   Alpha-D-Galactose 1-phosphate + UDPglucose <=> D-Glucose 1-phosphate + UDPgalactose  (cytosol)

96. UDPglucose 4-epimerase, EC 5.1.3.2
   UDPglucose <=> UDPgalactose  (cytosol)
   Genes: WP_042300052.1 or WP_042300692.1 or WP_042301535.1 or WP_042301625.1 or WP_042301628.1

97. Glucarate dehydratase, EC 4.2.1.40
   D-Glucarate => 5-Dehydro-4-deoxy-D-glucarate + H2O  (cytosol)
   Genes: WP_042299838.1

98. Glucuronate isomerase (D-glucuronate), EC 5.3.1.12
   D-Glucuronate <=> D-Fructuronate  (cytosol)

99. Mannonate oxidoreductase, EC 1.1.1.57
   D-Mannonate + Nicotinamide adenine dinucleotide <=> D-Fructuronate + H+ + Nicotinamide adenine dinucleotide - reduced  (cytosol)
   Genes: WP_042301266.1

100. Hexokinase (D-mannose:ATP), EC 2.7.1.7
   ATP + D-Mannose => ADP + H+ + D-Mannose 6-phosphate  (cytosol)

101. Phosphomannomutase, EC 5.4.2.8
   D-Mannose 1-phosphate <=> D-Mannose 6-phosphate  (cytosol)
   Genes: ACYQ4Q_RS00280 [WP_017773112_1]

102. Hydroxypyruvate reductase (NADH), EC 1.1.1.81
   H+ + Hydroxypyruvate + Nicotinamide adenine dinucleotide - reduced => (R)-Glycerate + Nicotinamide adenine dinucleotide  (cytosol)
   Genes: WP_042298748.1 or WP_042299238.1 or WP_042299335.1 or WP_042300725.1 or WP_042301285.1

103. Hydroxypyruvate reductase (NADPH), EC 1.1.1.81
   H+ + Hydroxypyruvate + Nicotinamide adenine dinucleotide phosphate - reduced => (R)-Glycerate + Nicotinamide adenine dinucleotide phosphate  (cytosol)
   Genes: WP_042298748.1 or WP_042299335.1 or WP_042301285.1

104. L-idonate 5-dehydrogenase, EC 1.1.1.366
   5-Dehydro-D-gluconate + H+ + Nicotinamide adenine dinucleotide - reduced <=> L-Idonate + Nicotinamide adenine dinucleotide  (cytosol)
   Genes: WP_042301268.1

105. L-indonate 5-dehydrogenase (NADP), EC 1.1.1.264
   5-Dehydro-D-gluconate + H+ + Nicotinamide adenine dinucleotide phosphate - reduced => L-Idonate + Nicotinamide adenine dinucleotide phosphate  (cytosol)
   Genes: WP_042301268.1

106. Ketoinositol reductase
   Myo-Inositol + Nicotinamide adenine dinucleotide phosphate <=> H+ + Nicotinamide adenine dinucleotide phosphate - reduced + 2-Inosose  (cytosol)
   Genes: WP_042303673.1

107. B-galactosidase, EC 3.2.1.23
   H2O + Lactose => D-Galactose + D-Glucose  (cytosol)
   Genes: WP_042300461.1

108. Lactaldehyde dehydrogenase, EC 1.2.1.22
   H2O + L-Lactaldehyde + Nicotinamide adenine dinucleotide => 2 H+ + L-Lactate + Nicotinamide adenine dinucleotide - reduced  (cytosol)
   Genes: ACYQ4Q_RS01730 [WP_042299558_1] or WP_042301400.1 or WP_042303382.1 or WP_042303595.1

109. Lacaldehyde reductase (S-propane-1,2-diol forming), EC 1.1.1.77
   H+ + L-Lactaldehyde + Nicotinamide adenine dinucleotide - reduced <=> (S)-Propane-1,2-diol + Nicotinamide adenine dinucleotide  (cytosol)

110. Malate decarboxylating oxidoreductase (decarboxylating), EC 1.1.1.83
   D-Malate + Nicotinamide adenine dinucleotide => CO2 + Nicotinamide adenine dinucleotide - reduced + Pyruvate  (cytosol)
   Genes: WP_042299515.1 or WP_042300133.1

111. D-mannonate hydrolyase, EC 4.2.1.8
   D-Mannonate => 2-Dehydro-3-deoxy-D-gluconate + H2O  (cytosol)

112. Phosphoglycolate phosphatase, EC 3.1.3.18
   2-Phosphoglycolate + H2O => Glycolate + Phosphate  (cytosol)
   Genes: WP_042299499.1 or WP_042302706.1

113. Glycolate oxidase
   Glycolate + Ubiquinone-8 => Glyoxylate + Ubiquinol-8  (cytosol)
   Genes: (WP_042302314.1 and WP_042302315.1) or (WP_042302314.1 and WP_042302315.1 and WP_042302316.1)

114. Glycolate oxidase
   Glycolate + Menaquinone 8 => Glyoxylate + Menaquinol 8  (cytosol)
   Genes: (WP_042302314.1 and WP_042302315.1) or (WP_042302314.1 and WP_042302315.1 and WP_042302316.1)

115. Glycolate oxidase
   2-Demethylmenaquinone 8 + Glycolate => 2-Demethylmenaquinol 8 + Glyoxylate  (cytosol)
   Genes: (WP_042302314.1 and WP_042302315.1) or (WP_042302314.1 and WP_042302315.1 and WP_042302316.1)

116. Phosphopentomutase 2 (deoxyribose), EC 5.4.2.7
   2-Deoxy-D-ribose 1-phosphate <=> 2-Deoxy-D-ribose 5-phosphate  (cytosol)

117. Deoxyribose-phosphate aldolase, EC 4.1.2.4
   2-Deoxy-D-ribose 5-phosphate => Acetaldehyde + Glyceraldehyde 3-phosphate  (cytosol)
   Genes: WP_042303582.1

118. Phenylpropanoate Dioxygenase, EC 1.14.12.19
   H+ + Nicotinamide adenine dinucleotide - reduced + O2 + Phenylpropanoate => Cis-3-(3-carboxyethyl)-3,5-cyclohexadiene-1,2-diol + Nicotinamide adenine dinucleotide  (cytosol)
   Genes: WP_017776326.1 and WP_042303762.1 and WP_042303763.1 and WP_052382432.1

119. 2,3-dihydroxyphenylpropionate dehydrogenase, EC 1.3.1.87
   Cis-3-(3-carboxyethyl)-3,5-cyclohexadiene-1,2-diol + Nicotinamide adenine dinucleotide => 3-(2,3-Dihydroxyphenyl)propanoate + H+ + Nicotinamide adenine dinucleotide - reduced  (cytosol)
   Genes: WP_042303761.1

120. Taurine dioxygenase, EC 1.14.11.17
   2-Oxoglutarate + O2 + Taurine => Aminoacetaldehyde + CO2 + H+ + Sulfite + Succinate  (cytosol)
   Genes: WP_081884921.1

121. Alpha,alpha-trehalase (periplasm), EC 3.2.1.28
   H2O + Trehalose => 2 D-Glucose  (periplasm)
   Genes: WP_042301771.1

122. Uridine hydrolase, EC 3.2.2.3
   H2O + Uridine => D-Ribose + Uracil  (cytosol)

123. Ribokinase, EC 2.7.1.15
   ATP + D-Ribose => ADP + H+ + Alpha-D-Ribose 5-phosphate  (cytosol)
   Genes: WP_042301772.1 or WP_042303580.1 or WP_081884798.1

124. 3-methyl-2-oxopentanoate dehydrogenase (ferredoxin)
   (S)-3-Methyl-2-oxopentanoate + Coenzyme A + Ferredoxin (oxidized form 4:2) <=> CO2 + H+ + 2-Methylbutanoyl-CoA + Ferredoxin (reduced form 4:2)  (cytosol)

125. Xylose isomerase, EC 5.3.1.5
   D-Xylose <=> D-Xylulose  (cytosol)
   Genes: WP_042302877.1

126. Xylulokinase, EC 2.7.1.17
   ATP + D-Xylulose => ADP + H+ + D-Xylulose 5-phosphate  (cytosol)
   Genes: WP_042299568.1 or WP_042299730.1 or WP_042302878.1

127. L-xylulokinase, EC 2.7.1.53
   ATP + L-Xylulose => ADP + H+ + L-Xylulose 5-phosphate  (cytosol)
   Genes: WP_042303644.1

128. L-xylulose 5-phosphate 3-epimerase, EC 5.1.3.22
   L-Xylulose 5-phosphate => L-Ribulose 5-phosphate  (cytosol)

129. Gamma-glutamyl-gamma aminobutyric acid dehydrogenase, EC 1.2.1.-
   Gamma-glutamyl-gamma-butyraldehyde + H2O + Nicotinamide adenine dinucleotide phosphate <=> Gamma-glutamyl-gamma aminobutyric acid + 2 H+ + Nicotinamide adenine dinucleotide phosphate - reduced  (cytosol)
   Genes: WP_042301400.1 or WP_042301475.1

130. Gamma-glutamyl-gamma-aminobutyric acid hydrolase, EC 3.5.1.94
   Gamma-glutamyl-gamma aminobutyric acid + H2O => 4-Aminobutanoate + L-Glutamate  (cytosol)
   Genes: WP_042300743.1

131. Gamma glutamyl putrescine synthase, EC 6.3.1.11
   ATP + L-Glutamate + Putrescine => ADP + Gamma-glutamyl-putrescine + H+ + Phosphate  (cytosol)
   Genes: ACYQ4Q_RS20395 [WP_017774048_1]

132. Gamma glutamyl putrescine oxidase
   Gamma-glutamyl-putrescine + H2O + O2 => Gamma-glutamyl-gamma-butyraldehyde + Hydrogen peroxide + Ammonium  (cytosol)
   Genes: WP_042300736.1